MapMan bin: Solute transport > carrier-mediated transport > MFS superfamily > DHA-1 family
Species: Gossypium hirsutum
Database: MapMan bin assignment (PLAZA 5.0)
Identifier: 24.2.2.2
Parent bin: Solute transport > carrier-mediated transport > MFS superfamily
Child terms with annotated genes: Solute transport > carrier-mediated transport > MFS superfamily > DHA-1 family > metal chelator transporter (ZIF/TOM) (5); Solute transport > carrier-mediated transport > MFS superfamily > DHA-1 family > metal chelator transporter (TCR) (12); Solute transport > carrier-mediated transport > MFS superfamily > DHA-1 family > phosphate transporter (PHT5) (6)

Solute transport > carrier-mediated transport > MFS superfamily > DHA-1 family > metal chelator transporter (ZIF/TOM) (5):
- Gohir.D05G101800
- Gohir.D05G289300
- Gohir.A05G288100
- Gohir.D12G008932
- Gohir.A05G102100

Solute transport > carrier-mediated transport > MFS superfamily > DHA-1 family > metal chelator transporter (TCR) (12):
Gohir.A12G036200, Gohir.D01G162000, Gohir.D01G095650, Gohir.A05G182500, Gohir.D02G227600, Gohir.D12G036400, Gohir.A01G108900, Gohir.D01G095600, Gohir.D05G185500, Gohir.A03G206200, Gohir.D08G184300, Gohir.A01G171000

Solute transport > carrier-mediated transport > MFS superfamily > DHA-1 family > phosphate transporter (PHT5) (6):
- Gohir.D12G227400
- Gohir.A12G103300
- Gohir.D03G155200
- Gohir.A12G224600
- Gohir.A03G015056
- Gohir.D12G106700
